Organism: Cucumis sativus
Source: MapMan bin assignment (MapMan store resource 536)

Transsulfuration pathway (2):
csav3_6g031510, csav3_3g041150

L-homocysteine S-methyltransferase activities (3):
csav3_1g041720, csav3_3g040500, csav3_3g043020

S-methylmethionine cycle (4):
csav3_5g034310, csav3_2g013530, csav3_3g006730, csav3_7g027790

Salvage pathway (7):
csav3_7g000760, csav3_2g013400, csav3_3g012920, csav3_3g018170, csav3_3g019470, csav3_1g041170, csav3_4g033640

MapMan bin: Amino acid metabolism > aspartate group amino acid biosynthesis > aspartate-derived amino acids > methionine
Identifier: 4.2.2.6
Parent bin: Amino acid metabolism > aspartate group amino acid biosynthesis > aspartate-derived amino acids
Child terms with annotated genes: Amino acid metabolism > aspartate group amino acid biosynthesis > aspartate-derived amino acids > methionine > transsulfuration pathway (2); Amino acid metabolism > aspartate group amino acid biosynthesis > aspartate-derived amino acids > methionine > L-homocysteine S-methyltransferase activities (3); Amino acid metabolism > aspartate group amino acid biosynthesis > aspartate-derived amino acids > methionine > S-methylmethionine cycle (4); Amino acid metabolism > aspartate group amino acid biosynthesis > aspartate-derived amino acids > methionine > salvage pathway (7)
